A KEGG organism pathway
Organism: Sinorhizobium chiapasense (Prokaryotes > Bacteria > Alphaproteobacteria > Sinorhizobium)
The steps and any description are KEGG's general ones. This genome's genes are matched to them by orthology.

## Reaction sequence 1
(1) L-Leucine <=> 4-Methyl-2-oxopentanoate. L-Leucine + 2-Oxoglutarate <=> 4-Methyl-2-oxopentanoate + L-Glutamate (R01090, EC 2.6.1.42). Catalysed by branched-chain amino acid aminotransferase: RB548_03615, RB548_13295.
(2) 4-Methyl-2-oxopentanoate + Enzyme N6-(lipoyl)lysine => [Dihydrolipoyllysine-residue (2-methylpropanoyl)transferase] S-(3-methylbutanoyl)dihydrolipoyllysine. 4-Methyl-2-oxopentanoate + Thiamin diphosphate <=> 3-Methyl-1-hydroxybutyl-ThPP + CO2 (R07601, EC 1.2.4.4). Catalysed by 2-oxoisovalerate dehydrogenase E1 component subunit alpha: RB548_16420; 2-oxoisovalerate dehydrogenase E1 component subunit beta: RB548_16425. Then: 3-Methyl-1-hydroxybutyl-ThPP + Enzyme N6-(lipoyl)lysine <=> [Dihydrolipoyllysine-residue (2-methylpropanoyl)transferase] S-(3-methylbutanoyl)dihydrolipoyllysine + Thiamin diphosphate (R07602, EC 1.2.4.4). Catalysed by 2-oxoisovalerate dehydrogenase E1 component subunit alpha: RB548_16420; 2-oxoisovalerate dehydrogenase E1 component subunit beta: RB548_16425.
(3) [Dihydrolipoyllysine-residue (2-methylpropanoyl)transferase] S-(3-methylbutanoyl)dihydrolipoyllysine => 3-Methylbutanoyl-CoA + Enzyme N6-(dihydrolipoyl)lysine. 3-Methylbutanoyl-CoA + Enzyme N6-(dihydrolipoyl)lysine <=> CoA + [Dihydrolipoyllysine-residue (2-methylpropanoyl)transferase] S-(3-methylbutanoyl)dihydrolipoyllysine (R04097, EC 2.3.1.168). Catalysed by 2-oxoisovalerate dehydrogenase E2 component (dihydrolipoyl transacylase): RB548_16430.
(4) Enzyme N6-(dihydrolipoyl)lysine => Enzyme N6-(lipoyl)lysine. Enzyme N6-(dihydrolipoyl)lysine + NAD+ <=> Enzyme N6-(lipoyl)lysine + NADH + H+ (R07618, EC 1.8.1.4). Catalysed by dihydrolipoyl dehydrogenase: lpdA (RB548_06450), lpdA (RB548_16435), lpdA (RB548_17320).
(5) From the product of step 3: 3-Methylbutanoyl-CoA => 3-Methylcrotonyl-CoA. 3-Methylbutanoyl-CoA + FAD <=> 3-Methylcrotonyl-CoA + FADH2 (R04095, EC 1.3.8.4, 1.3.8.7). Catalysed by acyl-CoA dehydrogenase: RB548_12860; isovaleryl-CoA dehydrogenase: RB548_31225.
(6) 3-Methylcrotonyl-CoA => 3-Methylglutaconyl-CoA. ATP + 3-Methylcrotonyl-CoA + HCO3- <=> ADP + Orthophosphate + 3-Methylglutaconyl-CoA (R04138, EC 6.4.1.4). Catalysed by 3-methylcrotonyl-CoA carboxylase alpha subunit: RB548_31210; 3-methylcrotonyl-CoA carboxylase beta subunit: RB548_31220.
(7) 3-Methylglutaconyl-CoA <=> (S)-3-Hydroxy-3-methylglutaryl-CoA. (S)-3-Hydroxy-3-methylglutaryl-CoA <=> 3-Methylglutaconyl-CoA + H2O (R02085, EC 4.2.1.18). Catalysed by methylglutaconyl-CoA hydratase: RB548_31200.
(8) (S)-3-Hydroxy-3-methylglutaryl-CoA => Acetoacetate. (S)-3-Hydroxy-3-methylglutaryl-CoA <=> Acetyl-CoA + Acetoacetate (R01360, EC 4.1.3.4). Catalysed by hydroxymethylglutaryl-CoA lyase: RB548_31205.

## Reaction sequence 2
(1) Propanoyl-CoA => (S)-Methylmalonyl-CoA. ATP + Propanoyl-CoA + HCO3- <=> ADP + Orthophosphate + (S)-Methylmalonyl-CoA (R01859, EC 6.4.1.3). Catalysed by propionyl-CoA carboxylase alpha subunit: RB548_25875; propionyl-CoA carboxylase beta subunit: RB548_25885.
(2) (S)-Methylmalonyl-CoA <=> (R)-Methylmalonyl-CoA. (R)-Methylmalonyl-CoA <=> (S)-Methylmalonyl-CoA (R02765, EC 5.1.99.1). Catalysed by methylmalonyl-CoA/ethylmalonyl-CoA epimerase: mce (RB548_05565).
(3) (R)-Methylmalonyl-CoA <=> Succinyl-CoA (R00833, EC 5.4.99.2). Catalysed by methylmalonyl-CoA mutase: scpA (RB548_25870).

## Further reactions
3-Methyl-2-oxobutanoic acid + Thiamin diphosphate => 2-Methyl-1-hydroxypropyl-ThPP. 3-Methyl-2-oxobutanoic acid + Thiamin diphosphate <=> 2-Methyl-1-hydroxypropyl-ThPP + CO2 (R07599, EC 1.2.4.4). Catalysed by 2-oxoisovalerate dehydrogenase E1 component subunit alpha: RB548_16420; 2-oxoisovalerate dehydrogenase E1 component subunit beta: RB548_16425.
2-Methyl-1-hydroxypropyl-ThPP + Enzyme N6-(lipoyl)lysine <=> [Dihydrolipoyllysine-residue (2-methylpropanoyl)transferase] S-(2-methylpropanoyl)dihydrolipoyllysine + Thiamin diphosphate (R07600, EC 1.2.4.4). Catalysed by 2-oxoisovalerate dehydrogenase E1 component subunit alpha: RB548_16420; 2-oxoisovalerate dehydrogenase E1 component subunit beta: RB548_16425.
(S)-3-Methyl-2-oxopentanoic acid + Thiamin diphosphate => 2-Methyl-1-hydroxybutyl-ThPP. (S)-3-Methyl-2-oxopentanoic acid + Thiamin diphosphate <=> 2-Methyl-1-hydroxybutyl-ThPP + CO2 (R07603, EC 1.2.4.4). Catalysed by 2-oxoisovalerate dehydrogenase E1 component subunit alpha: RB548_16420; 2-oxoisovalerate dehydrogenase E1 component subunit beta: RB548_16425.
Enzyme N6-(lipoyl)lysine + 2-Methyl-1-hydroxybutyl-ThPP => [Dihydrolipoyllysine-residue (2-methylpropanoyl)transferase] S-(2-methylbutanoyl)dihydrolipoyllysine + Thiamin diphosphate. 2-Methyl-1-hydroxybutyl-ThPP + Enzyme N6-(lipoyl)lysine <=> [Dihydrolipoyllysine-residue (2-methylpropanoyl)transferase] S-(2-methylbutanoyl)dihydrolipoyllysine + Thiamin diphosphate (R07604, EC 1.2.4.4). Catalysed by 2-oxoisovalerate dehydrogenase E1 component subunit alpha: RB548_16420; 2-oxoisovalerate dehydrogenase E1 component subunit beta: RB548_16425.
[Dihydrolipoyllysine-residue (2-methylpropanoyl)transferase] S-(2-methylbutanoyl)dihydrolipoyllysine => (S)-2-Methylbutanoyl-CoA + Enzyme N6-(dihydrolipoyl)lysine. (S)-2-Methylbutanoyl-CoA + Enzyme N6-(dihydrolipoyl)lysine <=> CoA + [Dihydrolipoyllysine-residue (2-methylpropanoyl)transferase] S-(2-methylbutanoyl)dihydrolipoyllysine (R03174, EC 2.3.1.168). Catalysed by 2-oxoisovalerate dehydrogenase E2 component (dihydrolipoyl transacylase): RB548_16430.
(S)-2-Methylbutanoyl-CoA => 2-Methylbut-2-enoyl-CoA. (S)-2-Methylbutanoyl-CoA + Acceptor <=> 2-Methylbut-2-enoyl-CoA + Reduced acceptor (R03172, EC 1.3.8.1, 1.3.8.7). Catalysed by butyryl-CoA dehydrogenase: RB548_22785; acyl-CoA dehydrogenase: RB548_12860.
2-Methylbut-2-enoyl-CoA => (2S,3S)-3-Hydroxy-2-methylbutanoyl-CoA. (2S,3S)-3-Hydroxy-2-methylbutanoyl-CoA <=> 2-Methylbut-2-enoyl-CoA + H2O (R04204, EC 4.2.1.17). Catalysed by enoyl-CoA hydratase: RB548_20605; 3-hydroxyacyl-CoA dehydrogenase / enoyl-CoA hydratase / 3-hydroxybutyryl-CoA epimerase: RB548_00835.
(2S,3S)-3-Hydroxy-2-methylbutanoyl-CoA <=> 2-Methylacetoacetyl-CoA. (2S,3S)-3-Hydroxy-2-methylbutanoyl-CoA + NAD+ <=> 2-Methylacetoacetyl-CoA + NADH + H+ (R04203, EC 1.1.1.35). Catalysed by 3-hydroxyacyl-CoA dehydrogenase / enoyl-CoA hydratase / 3-hydroxybutyryl-CoA epimerase: RB548_00835.
Acetyl-CoA <=> Acetoacetyl-CoA. 2 Acetyl-CoA <=> CoA + Acetoacetyl-CoA (R00238, EC 2.3.1.9). Catalysed by acetyl-CoA C-acetyltransferase: RB548_00840, RB548_03115, RB548_16440, RB548_18075, RB548_23775.
[Dihydrolipoyllysine-residue (2-methylpropanoyl)transferase] S-(2-methylpropanoyl)dihydrolipoyllysine => 2-Methylpropanoyl-CoA + Enzyme N6-(dihydrolipoyl)lysine. 2-Methylpropanoyl-CoA + Enzyme N6-(dihydrolipoyl)lysine <=> CoA + [Dihydrolipoyllysine-residue (2-methylpropanoyl)transferase] S-(2-methylpropanoyl)dihydrolipoyllysine (R02662, EC 2.3.1.168). Catalysed by 2-oxoisovalerate dehydrogenase E2 component (dihydrolipoyl transacylase): RB548_16430.
2-Methylpropanoyl-CoA => 2-Methylprop-2-enoyl-CoA. 2-Methylpropanoyl-CoA + Acceptor <=> 2-Methylprop-2-enoyl-CoA + Reduced acceptor (R02661, EC 1.3.8.1, 1.3.8.7). Catalysed by butyryl-CoA dehydrogenase: RB548_22785; acyl-CoA dehydrogenase: RB548_12860.
2-Methylprop-2-enoyl-CoA => (S)-3-Hydroxyisobutyryl-CoA. 2-Methylprop-2-enoyl-CoA + H2O <=> (S)-3-Hydroxyisobutyryl-CoA (R04224, EC 4.2.1.17). Catalysed by enoyl-CoA hydratase: RB548_20605; 3-hydroxyacyl-CoA dehydrogenase / enoyl-CoA hydratase / 3-hydroxybutyryl-CoA epimerase: RB548_00835.
(S)-3-Hydroxyisobutyrate <=> (S)-Methylmalonate semialdehyde. (S)-3-Hydroxyisobutyrate + NAD+ <=> (S)-Methylmalonate semialdehyde + NADH + H+ (R05066, EC 1.1.1.31). Catalysed by 3-hydroxyisobutyrate dehydrogenase: RB548_13095, mmsB (RB548_25905).
(S)-Methylmalonate semialdehyde => Methylmalonate. (S)-Methylmalonate semialdehyde + NAD+ + H2O <=> Methylmalonate + NADH + H+ (R03869, EC 1.2.1.3). Catalysed by aldehyde dehydrogenase (NAD+): RB548_14530, RB548_28330, RB548_29385.
Methylmalonate => (R)-Methylmalonyl-CoA. Methylmalonate + CoA + ATP <=> (R)-Methylmalonyl-CoA + AMP + Diphosphate (R03383, EC 6.2.1.-). Catalysed by malonyl-CoA/methylmalonyl-CoA synthetase: RB548_27925.
3-Methylcrotonyl-CoA <=> 3-Hydroxyisovaleryl-CoA. 3-Hydroxyisovaleryl-CoA <=> 3-Methylcrotonyl-CoA + H2O (R04137, EC 4.2.1.17). Catalysed by enoyl-CoA hydratase: RB548_20605; 3-hydroxyacyl-CoA dehydrogenase / enoyl-CoA hydratase / 3-hydroxybutyryl-CoA epimerase: RB548_00835.
Acetoacetate <=> Acetoacetyl-CoA. Succinyl-CoA + Acetoacetate <=> Succinate + Acetoacetyl-CoA (R00410, EC 2.8.3.5). Catalysed by 3-oxoacid CoA-transferase subunit A: RB548_23785; 3-oxoacid CoA-transferase subunit B: RB548_23780.
Acetoacetate => Acetoacetyl-CoA. ATP + Acetoacetate + CoA <=> AMP + Diphosphate + Acetoacetyl-CoA (R01357, EC 6.2.1.16). Catalysed by acetoacetyl-CoA synthetase: RB548_01745.
L-Valine <=> 3-Methyl-2-oxobutanoic acid. L-Valine + 2-Oxoglutarate <=> 3-Methyl-2-oxobutanoic acid + L-Glutamate (R01214, EC 2.6.1.42). Catalysed by branched-chain amino acid aminotransferase: RB548_03615, RB548_13295.
2-Methyl-3-oxopropanoate => Propanoyl-CoA. 2-Methyl-3-oxopropanoate + CoA + NAD+ <=> Propanoyl-CoA + CO2 + NADH + H+ (R00922, EC 1.2.1.27). Catalysed by malonate-semialdehyde dehydrogenase (acetylating) / methylmalonate-semialdehyde dehydrogenase: RB548_02190.
L-Isoleucine <=> (S)-3-Methyl-2-oxopentanoic acid. L-Isoleucine + 2-Oxoglutarate <=> (S)-3-Methyl-2-oxopentanoic acid + L-Glutamate (R02199, EC 2.6.1.42). Catalysed by branched-chain amino acid aminotransferase: RB548_03615, RB548_13295.
L-3-Aminoisobutanoate <=> (S)-Methylmalonate semialdehyde. L-Alanine + (S)-Methylmalonate semialdehyde <=> Pyruvate + L-3-Aminoisobutanoate (R04187, EC 2.6.1.18). Catalysed by beta-alanine--pyruvate transaminase: RB548_13660, RB548_18210.

This pathway is Valine, leucine and isoleucine degradation - Sinorhizobium chiapasense.
KEGG pathway schp00280
Class: Metabolism > Amino acid metabolism

## Modules complete in this genome
Leucine degradation, leucine => acetoacetate + acetyl-CoA (M00036)
Propanoyl-CoA metabolism, propanoyl-CoA => succinyl-CoA (M00741)
